# Protein homeostasis > proteolysis > protease inhibitor activities

Organism: Tarenaya hassleriana
Source: MapMan bin assignment (PLAZA 5.0)

Protein homeostasis > proteolysis > protease inhibitor activities > Serpin protease inhibitor (1):
THA.LOC104803412

Protein homeostasis > proteolysis > protease inhibitor activities > Kunitz protease inhibitor (11):
THA.LOC104812190, THA.LOC104813935, THA.LOC104813298, THA.LOC104814040, THA.LOC104813238, THA.LOC104814041, THA.LOC104813293, THA.LOC104811423, THA.LOC104812280, THA.LOC104812189, THA.LOC104812195

Protein homeostasis > proteolysis > protease inhibitor activities > PR6 protease inhibitor (4):
THA.LOC104805628, THA.LOC109116389, THA.LOC109117082, THA.LOC104824172

Protein homeostasis > proteolysis > protease inhibitor activities > Cystatin protease inhibitor (13):
- THA.LOC104799148
- THA.LOC104799337
- THA.LOC104800949
- THA.LOC104800950
- THA.LOC104811213
- THA.LOC104815487
- THA.LOC104815881
- THA.LOC104816684
- THA.LOC104817839
- THA.LOC104821295
- THA.LOC104821559
- THA.LOC104826169
- THA.LOC104826741

Identifier: 19.4.6
Parent bin: Protein homeostasis > proteolysis
Child terms with annotated genes: Protein homeostasis > proteolysis > protease inhibitor activities > Serpin protease inhibitor (1); Protein homeostasis > proteolysis > protease inhibitor activities > Kunitz protease inhibitor (11); Protein homeostasis > proteolysis > protease inhibitor activities > PR6 protease inhibitor (4); Protein homeostasis > proteolysis > protease inhibitor activities > Cystatin protease inhibitor (13)
